fatty acid salvage in Ectocarpus subulatus
Subsystem of phaeogem Ectocarpus subulatus, a genome-scale metabolic model of Ectocarpus subulatus. It holds 4 reactions and 9 genes.

- decanoate + ATP + coenzyme A → decanoyl-CoA + AMP + diphosphate in the cytosol. fatty-acid--CoA ligase (decanoate), peroxisomal, encoded by (EsuBft144_20) or (EsuBft3104_2 and EsuBft681_3) or (EsuBft638_9).
- (2E)-dec-2-enoyl-CoA + H2O → (S)-3-hydroxydecanoyl-CoA in the cytosol. (S)-Hydroxydecanoyl-CoA hydro-lyase, encoded by (EsuBft175_9) or (EsuBft605_9).
- (S)-3-hydroxydecanoyl-CoA + NAD+ → 3-oxodecanoyl-CoA + NADH + H+ in the cytosol. (S)-Hydroxydecanoyl-CoA:NAD+ oxidoreductase, encoded by (EsuBft1484_6) or (EsuBft175_9) or (EsuBft2752_4).
- 3-oxodecanoyl-CoA + coenzyme A → acetyl-CoA + octanoyl-CoA in the cytosol. Octanoyl-CoA:acetyl-CoA C-acyltransferase, encoded by EsuBft784_8.

Genes: EsuBft1484_6, EsuBft175_9, EsuBft2752_4, EsuBft144_20, EsuBft3104_2, EsuBft681_3, EsuBft638_9, EsuBft605_9, EsuBft784_8